A KEGG organism pathway
Organism: Flavobacterium sp. GSB-24 (Prokaryotes > Bacteria > Bacteroidota > Flavobacterium)
Derived from the reference map by orthology, which does not show that the pathway is active here.
Only part of this genome's gene assignments is listed here.

Reactions:
- Phosphatidylcholine => (9Z,12Z,15Z)-Octadecatrienoic acid. Phosphatidylcholine + H2O <=> 1-Acyl-sn-glycero-3-phosphocholine + (9Z,12Z,15Z)-Octadecatrienoic acid (R07859, EC 3.1.1.4). Catalysed by phospholipase A1/A2: FLGSB24_39340.
- Phosphatidylcholine => (9Z,12Z,15Z)-Octadecatrienoic acid. Phosphatidylcholine + H2O <=> 2-Acyl-sn-glycero-3-phosphocholine + (9Z,12Z,15Z)-Octadecatrienoic acid (R07860, EC 3.1.1.32). Catalysed by phospholipase A1/A2: FLGSB24_39340.

Name of this pathway: alpha-Linolenic acid metabolism - Flavobacterium sp. GSB-24
KEGG pathway flf00592
Class: Metabolism > Lipid metabolism
